MapMan bin: Cell cycle organisation > cell cycle control > regulation > MuvB/DREAM regulatory complexes > E2F-DP dimer > component DPa/b
Species: Pisum sativum
Database: MapMan bin assignment (PLAZA 5.0)
Identifier: 13.1.2.1.4.2
Parent bin: Cell cycle organisation > cell cycle control > regulation > MuvB/DREAM regulatory complexes > E2F-DP dimer

Genes assigned to this bin (1):
- Psat7g171840
